Organism: Melaminivora suipulveris. Proteins placed by automatic annotation (unreviewed entries).

Member: dTDP-4-dehydrorhamnose 3,5-epimerase (EC 5.1.3.13). Genes: rfbC (C6568_05890, A0A2R3QAQ9)
  dTDP-4-dehydro-6-deoxy-alpha-D-glucose = dTDP-4-dehydro-beta-L-rhamnose [RHEA:16969]
Member: dTDP-4-dehydrorhamnose reductase (EC 1.1.1.133). Genes: C6568_05900 (A0A2R3QAQ2)
  dTDP-beta-L-rhamnose + NADP(+) = dTDP-4-dehydro-beta-L-rhamnose + NADPH + H(+) [RHEA:21796]

Pathway: dTDP-L-rhamnose biosynthesis (carbohydrate biosynthesis) in Melaminivora suipulveris.
